Coenzyme F420 biosynthesis in Halococcus saccharolyticus DSM 5350

Class: Cofactor biosynthesis. Proteins placed by automatic annotation (unreviewed entries).

Member: 2-phospho-L-lactate guanylyltransferase (EC 2.7.7.68). Genes: cofC (C449_14597, M0MBU3), cofC (C449_03286, M0MLU4)
  (2S)-2-phospholactate + GTP + H(+) = (2S)-lactyl-2-diphospho-5'-guanosine + diphosphate [RHEA:63424]
Member: 2-phospho-L-lactate transferase (EC 2.7.8.28). Genes: cofD (C449_05472, M0MN12)
  (2S)-lactyl-2-diphospho-5'-guanosine + 7,8-didemethyl-8-hydroxy-5-deazariboflavin = oxidized coenzyme F420-0 + GMP + H(+) [RHEA:63444]
